Oxidoreductases: acting on the CH-CH group of donors (EC 1.3) in the metabolic network rhea_SALTY of Salmonella typhimurium (strain LT2 / SGSC1412 / ATCC 700720)

- UDP-N-acetylmuramate dehydrogenase: UDP-N-acetyl-alpha-D-muramate + NADP(+) <=> NADPH + H(+) + UDP-N-acetyl-3-O-(1-carboxyvinyl)-alpha-D-glucosamine [generic compartment 1]. Genes: murB. EC 1.3.1.98
- enoyl-[acyl-carrier-protein] reductase (NADH): a (2E)-enoyl-[ACP] + NADH <=> a 2,3-saturated acyl-[ACP] + NAD(+) [generic compartment 1]. Genes: fabI. EC 1.3.1.9
- medium-chain acyl-CoA dehydrogenase: oxidized [electron-transfer flavoprotein] + a medium-chain 2,3-saturated fatty acyl-CoA <=> reduced [electron-transfer flavoprotein] + a medium-chain (2E)-enoyl-CoA [generic compartment 1]. Genes: yafH. EC 1.3.8.7
- long-chain-acyl-CoA dehydrogenase: oxidized [electron-transfer flavoprotein] + a long-chain 2,3-saturated fatty acyl-CoA <=> reduced [electron-transfer flavoprotein] + a long-chain (2E)-enoyl-CoA [generic compartment 1]. Genes: yafH. EC 1.3.8.8
- protoporphyrinogen IX dehydrogenase (quinone): 3 a menaquinone + protoporphyrinogen IX <=> 3 a menaquinol + protoporphyrin IX [generic compartment 1]. Genes: hemG. EC 1.3.5.3
- dihydroorotate dehydrogenase (quinone): (S)-dihydroorotate + a quinone <=> orotate + a quinol [generic compartment 1]. Genes: pyrD. EC 1.3.5.2
- succinate dehydrogenase: succinate + a quinone <=> a quinol + fumarate [generic compartment 1]. Genes: sdhA or sdhB. EC 1.3.5.1
- crotonobetainyl-CoA reductase: oxidized [electron-transfer flavoprotein] + 4-(trimethylamino)butanoyl-CoA <=> reduced [electron-transfer flavoprotein] + crotonobetainyl-CoA [generic compartment 1]. Genes: caiA. EC 1.3.8.13
- tRNA-dihydrouridine(20) synthase [NAD(P)(+)]: uridine(20) in tRNA + NADPH <=> 5,6-dihydrouridine(20) in tRNA + NADP(+) [generic compartment 1]. Genes: yjbN. EC 1.3.1.91
- tRNA-dihydrouridine(20) synthase [NAD(P)(+)]: uridine(20) in tRNA + NADH <=> 5,6-dihydrouridine(20) in tRNA + NAD(+) [generic compartment 1]. Genes: yjbN. EC 1.3.1.91
- tRNA-dihydrouridine(20a/20b) synthase [NAD(P)(+)]: uridine(20a) in tRNA + NADPH <=> 5,6-dihydrouridine(20a) in tRNA + NADP(+) [generic compartment 1]. Genes: yjbN. EC 1.3.1.90
- tRNA-dihydrouridine(20a/20b) synthase [NAD(P)(+)]: uridine(20a) in tRNA + NADH <=> 5,6-dihydrouridine(20a) in tRNA + NAD(+) [generic compartment 1]. Genes: yjbN. EC 1.3.1.90
- tRNA-dihydrouridine(16/17) synthase [NAD(P)(+)]: 5,6-dihydrouridine(16) in tRNA + NADP(+) <=> uridine(16) in tRNA + NADPH [generic compartment 1]. Genes: yohI. EC 1.3.1.88
- tRNA-dihydrouridine(16/17) synthase [NAD(P)(+)]: 5,6-dihydrouridine(16) in tRNA + NAD(+) <=> uridine(16) in tRNA + NADH [generic compartment 1]. Genes: yohI. EC 1.3.1.88
- coproporphyrinogen dehydrogenase: 2 5'-deoxyadenosine + 2 CO2 + protoporphyrinogen IX + 2 L-methionine <=> 2 S-adenosyl-L-methionine + coproporphyrinogen III [generic compartment 1]. Genes: hemN. EC 1.3.98.3
- protoporphyrinogen IX dehydrogenase (quinone): 3 a ubiquinone + protoporphyrinogen IX <=> 3 a ubiquinol + protoporphyrin IX [generic compartment 1]. Genes: hemG. EC 1.3.5.3
- protoporphyrinogen IX dehydrogenase (quinone): protoporphyrin IX + 3 a quinol <=> protoporphyrinogen IX + 3 a quinone [generic compartment 1]. Genes: hemG. EC 1.3.5.3
- dihydrouracil dehydrogenase (NAD(+)): NADH + thymine + H(+) <=> NAD(+) + 5,6-dihydrothymine [generic compartment 1]. Genes: yeiA or STM2186. EC 1.3.1.1
- cobalt-precorrin-6A reductase: NADH + Cobalt-precorrin 6 + H(+) <=> NAD(+) + Co-precorrin-6B [generic compartment 1]. Genes: cbiJ. EC 1.3.1.106
- precorrin-2 dehydrogenase: NADH + 2 H(+) + sirohydrochlorin <=> NAD(+) + precorrin-2 [generic compartment 1]. Genes: cysG. EC 1.3.1.76
- dihydrouracil dehydrogenase (NAD(+)): NADH + uracil + H(+) <=> NAD(+) + 5,6-dihydrouracil [generic compartment 1]. Genes: yeiA or STM2186. EC 1.3.1.1
- coproporphyrinogen oxidase: 2 CO2 + protoporphyrinogen IX + 2 H2O <=> 2 H(+) + O2 + coproporphyrinogen III [generic compartment 1]. Genes: hemF. EC 1.3.3.3
